# Cellular respiration > glycolysis > cytosolic glycolysis

Organism: Cucumis sativus
Source: MapMan bin assignment (MapMan store resource 536)

Cellular respiration > glycolysis > cytosolic glycolysis > phosphofructokinase activities (7):
- csav3_1g039980
- csav3_1g046070
- csav3_3g023440
- csav3_3g023460
- csav3_4g004200
- csav3_4g037690
- csav3_6g048680

Cellular respiration > glycolysis > cytosolic glycolysis > fructose-bisphosphate aldolase (FBA) (3):
csav3_3g036910 csav3_6g040430 csav3_7g021470

Cellular respiration > glycolysis > cytosolic glycolysis > triose-phosphate isomerase (2):
csav3_4g031770, csav3_6g016850

Cellular respiration > glycolysis > cytosolic glycolysis > glyceraldehyde 3-phosphate dehydrogenase activities (4):
csav3_1g009410, csav3_1g009420, csav3_2g003650, csav3_6g001210

Cellular respiration > glycolysis > cytosolic glycolysis > phosphoglycerate kinase (1):
csav3_7g022930

Cellular respiration > glycolysis > cytosolic glycolysis > phosphoglycerate mutase (2):
- csav3_1g039250
- csav3_5g002570

Cellular respiration > glycolysis > cytosolic glycolysis > enolase (1):
- csav3_1g035920

Cellular respiration > glycolysis > cytosolic glycolysis > pyruvate kinase (2):
- csav3_5g029170
- csav3_4g017590

Identifier: 2.1.1
Parent bin: Cellular respiration > glycolysis
Child terms with annotated genes: Cellular respiration > glycolysis > cytosolic glycolysis > phosphofructokinase activities (7); Cellular respiration > glycolysis > cytosolic glycolysis > fructose-bisphosphate aldolase (FBA) (3); Cellular respiration > glycolysis > cytosolic glycolysis > triose-phosphate isomerase (2); Cellular respiration > glycolysis > cytosolic glycolysis > glyceraldehyde 3-phosphate dehydrogenase activities (4); Cellular respiration > glycolysis > cytosolic glycolysis > phosphoglycerate kinase (1); Cellular respiration > glycolysis > cytosolic glycolysis > phosphoglycerate mutase (2); Cellular respiration > glycolysis > cytosolic glycolysis > enolase (1); Cellular respiration > glycolysis > cytosolic glycolysis > pyruvate kinase (2)
